Fatty acid degradation - Methylocystis iwaonis
KEGG pathway miwa00071
Organism: Methylocystis iwaonis (Prokaryotes > Bacteria > Alphaproteobacteria > Methylocystis)
Derived from the reference map by orthology, which does not show that the pathway is active here.
Class: Metabolism > Lipid metabolism

[beta-Oxidation (module M00087, partly present)]
(1) Palmitoyl-CoA => trans-Hexadec-2-enoyl-CoA. Palmitoyl-CoA + FAD <=> trans-Hexadec-2-enoyl-CoA + FADH2 (R01279, EC 1.3.8.7). Catalysed by acyl-CoA dehydrogenase: acd_2 (SS37A_13200), acd_3 (SS37A_25850).
(2) trans-Hexadec-2-enoyl-CoA <=> (S)-3-Hydroxyhexadecanoyl-CoA. (S)-3-Hydroxyhexadecanoyl-CoA <=> trans-Hexadec-2-enoyl-CoA + H2O (R04738, EC 4.2.1.17). Catalysed by enoyl-CoA hydratase: SS37A_27480; 3-hydroxyacyl-CoA dehydrogenase / enoyl-CoA hydratase / 3-hydroxybutyryl-CoA epimerase: fadB_1 (SS37A_07340).
(3) (S)-3-Hydroxyhexadecanoyl-CoA <=> 3-Oxopalmitoyl-CoA. (S)-3-Hydroxyhexadecanoyl-CoA + NAD+ <=> 3-Oxopalmitoyl-CoA + NADH + H+ (R04737, EC 1.1.1.35). Catalysed by 3-hydroxyacyl-CoA dehydrogenase / enoyl-CoA hydratase / 3-hydroxybutyryl-CoA epimerase: fadB_1.
(4) 3-Oxopalmitoyl-CoA <=> Tetradecanoyl-CoA + Acetyl-CoA. Reaction R03991. No gene is listed for this step.
(5) Tetradecanoyl-CoA => trans-Tetradec-2-enoyl-CoA. Tetradecanoyl-CoA + FAD <=> trans-Tetradec-2-enoyl-CoA + FADH2 (R03990, EC 1.3.8.7). Catalysed by acyl-CoA dehydrogenase: acd_2, acd_3.
(6) trans-Tetradec-2-enoyl-CoA <=> (S)-3-Hydroxytetradecanoyl-CoA. (S)-3-Hydroxytetradecanoyl-CoA <=> trans-Tetradec-2-enoyl-CoA + H2O (R04740, EC 4.2.1.17). Catalysed by enoyl-CoA hydratase: SS37A_27480; 3-hydroxyacyl-CoA dehydrogenase / enoyl-CoA hydratase / 3-hydroxybutyryl-CoA epimerase: fadB_1.
(7) (S)-3-Hydroxytetradecanoyl-CoA <=> 3-Oxotetradecanoyl-CoA. (S)-3-Hydroxytetradecanoyl-CoA + NAD+ <=> 3-Oxotetradecanoyl-CoA + NADH (R04739, EC 1.1.1.35). Catalysed by 3-hydroxyacyl-CoA dehydrogenase / enoyl-CoA hydratase / 3-hydroxybutyryl-CoA epimerase: fadB_1.
(8) 3-Oxotetradecanoyl-CoA <=> Lauroyl-CoA + Acetyl-CoA. Reaction R03858. No gene is listed for this step.
(9) Lauroyl-CoA => 2-trans-Dodecenoyl-CoA. Lauroyl-CoA + FAD <=> 2-trans-Dodecenoyl-CoA + FADH2 (R03857, EC 1.3.8.7). Catalysed by acyl-CoA dehydrogenase: acd_2, acd_3.
(10) 2-trans-Dodecenoyl-CoA <=> (S)-3-Hydroxydodecanoyl-CoA. (S)-3-Hydroxydodecanoyl-CoA <=> 2-trans-Dodecenoyl-CoA + H2O (R04170, EC 4.2.1.17). Catalysed by enoyl-CoA hydratase: SS37A_27480; 3-hydroxyacyl-CoA dehydrogenase / enoyl-CoA hydratase / 3-hydroxybutyryl-CoA epimerase: fadB_1.
(11) (S)-3-Hydroxydodecanoyl-CoA <=> 3-Oxododecanoyl-CoA. (S)-3-Hydroxydodecanoyl-CoA + NAD+ <=> 3-Oxododecanoyl-CoA + NADH + H+ (R04741, EC 1.1.1.35). Catalysed by 3-hydroxyacyl-CoA dehydrogenase / enoyl-CoA hydratase / 3-hydroxybutyryl-CoA epimerase: fadB_1.
(12) 3-Oxododecanoyl-CoA <=> Decanoyl-CoA + Acetyl-CoA. Reaction R04742. No gene is listed for this step.
(13) Decanoyl-CoA => trans-Dec-2-enoyl-CoA. Decanoyl-CoA + FAD <=> trans-Dec-2-enoyl-CoA + FADH2 (R04754, EC 1.3.8.7). Catalysed by acyl-CoA dehydrogenase: acd_2, acd_3.
(14) trans-Dec-2-enoyl-CoA <=> (S)-Hydroxydecanoyl-CoA. (S)-Hydroxydecanoyl-CoA <=> trans-Dec-2-enoyl-CoA + H2O (R04744, EC 4.2.1.17). Catalysed by enoyl-CoA hydratase: SS37A_27480; 3-hydroxyacyl-CoA dehydrogenase / enoyl-CoA hydratase / 3-hydroxybutyryl-CoA epimerase: fadB_1.
(15) (S)-Hydroxydecanoyl-CoA <=> 3-Oxodecanoyl-CoA. Reaction R04743. No gene is listed for this step.
(16) 3-Oxodecanoyl-CoA <=> Octanoyl-CoA + Acetyl-CoA. Reaction R03778. No gene is listed for this step.
(17) Octanoyl-CoA => trans-Oct-2-enoyl-CoA. Octanoyl-CoA + FAD <=> trans-Oct-2-enoyl-CoA + FADH2 (R03777, EC 1.3.8.7). Catalysed by acyl-CoA dehydrogenase: acd_2, acd_3.
(18) trans-Oct-2-enoyl-CoA <=> (S)-3-Hydroxyoctanoyl-CoA. (S)-3-Hydroxyoctanoyl-CoA <=> trans-Oct-2-enoyl-CoA + H2O (R04746, EC 4.2.1.17). Catalysed by enoyl-CoA hydratase: SS37A_27480; 3-hydroxyacyl-CoA dehydrogenase / enoyl-CoA hydratase / 3-hydroxybutyryl-CoA epimerase: fadB_1.
(19) (S)-3-Hydroxyoctanoyl-CoA <=> 3-Oxooctanoyl-CoA. (S)-3-Hydroxyoctanoyl-CoA + NAD+ <=> 3-Oxooctanoyl-CoA + NADH + H+ (R04745, EC 1.1.1.35). Catalysed by 3-hydroxyacyl-CoA dehydrogenase / enoyl-CoA hydratase / 3-hydroxybutyryl-CoA epimerase: fadB_1.
(20) 3-Oxooctanoyl-CoA <=> Hexanoyl-CoA + Acetyl-CoA. Reaction R04747. No gene is listed for this step.
(21) Hexanoyl-CoA => trans-Hex-2-enoyl-CoA. Hexanoyl-CoA + FAD <=> trans-Hex-2-enoyl-CoA + FADH2 (R04751, EC 1.3.8.7). Catalysed by acyl-CoA dehydrogenase: acd_2, acd_3.
(22) trans-Hex-2-enoyl-CoA <=> (S)-Hydroxyhexanoyl-CoA. (S)-Hydroxyhexanoyl-CoA <=> trans-Hex-2-enoyl-CoA + H2O (R04749, EC 4.2.1.17). Catalysed by enoyl-CoA hydratase: SS37A_27480; 3-hydroxyacyl-CoA dehydrogenase / enoyl-CoA hydratase / 3-hydroxybutyryl-CoA epimerase: fadB_1.
(23) (S)-Hydroxyhexanoyl-CoA <=> 3-Oxohexanoyl-CoA. (S)-Hydroxyhexanoyl-CoA + NAD+ <=> 3-Oxohexanoyl-CoA + NADH + H+ (R04748, EC 1.1.1.35). Catalysed by 3-hydroxyacyl-CoA dehydrogenase / enoyl-CoA hydratase / 3-hydroxybutyryl-CoA epimerase: fadB_1.
(24) 3-Oxohexanoyl-CoA <=> Butanoyl-CoA + Acetyl-CoA. Acetyl-CoA + Butanoyl-CoA <=> CoA + 3-Oxohexanoyl-CoA (R01177, EC 2.3.1.9). Catalysed by acetyl-CoA C-acetyltransferase: SS37A_07350, SS37A_09220, SS37A_12290, SS37A_31290.
(25) Butanoyl-CoA => Crotonoyl-CoA. Butanoyl-CoA + FAD <=> FADH2 + Crotonoyl-CoA (R01175, EC 1.3.8.7). Catalysed by acyl-CoA dehydrogenase: acd_2, acd_3.
(26) Crotonoyl-CoA <=> (S)-3-Hydroxybutanoyl-CoA. (S)-3-Hydroxybutanoyl-CoA <=> Crotonoyl-CoA + H2O (R03026, EC 4.2.1.17). Catalysed by enoyl-CoA hydratase: SS37A_27480; 3-hydroxyacyl-CoA dehydrogenase / enoyl-CoA hydratase / 3-hydroxybutyryl-CoA epimerase: fadB_1.
(27) (S)-3-Hydroxybutanoyl-CoA <=> Acetoacetyl-CoA. (S)-3-Hydroxybutanoyl-CoA + NAD+ <=> Acetoacetyl-CoA + NADH + H+ (R01975, EC 1.1.1.35). Catalysed by 3-hydroxyacyl-CoA dehydrogenase / enoyl-CoA hydratase / 3-hydroxybutyryl-CoA epimerase: fadB_1.
(28) Acetoacetyl-CoA <=> Acetyl-CoA. 2 Acetyl-CoA <=> CoA + Acetoacetyl-CoA (R00238, EC 2.3.1.9). Catalysed by acetyl-CoA C-acetyltransferase: SS37A_07350, SS37A_09220, SS37A_12290, SS37A_31290.

[Further reactions]
  Hexadecanoic acid <=> Palmitoyl-CoA. ATP + Hexadecanoic acid + CoA <=> AMP + Palmitoyl-CoA + Diphosphate (R01280, EC 6.2.1.3). Catalysed by long-chain-fatty-acid---CoA ligase: fadD (SS37A_04610).
  (S)-3-Hydroxybutanoyl-CoA <=> (R)-3-Hydroxybutanoyl-CoA (R03276, EC 5.1.2.3). Catalysed by 3-hydroxyacyl-CoA dehydrogenase / enoyl-CoA hydratase / 3-hydroxybutyryl-CoA epimerase: fadB_1.
  Acyl-carrier protein + Long-chain fatty acid <=> Long-chain acyl-[acyl-carrier protein]. ATP + Long-chain fatty acid + Acyl-carrier protein <=> AMP + Diphosphate + Long-chain acyl-[acyl-carrier protein] (R01406, EC 6.2.1.20). Catalysed by acyl-[acyl-carrier-protein]-phospholipid O-acyltransferase / long-chain-fatty-acid--[acyl-carrier-protein] ligase: SS37A_01620.
  Primary alcohol <=> Aldehyde. Primary alcohol + NAD+ <=> Aldehyde + NADH + H+ (R00623, EC 1.1.1.1). Catalysed by alcohol dehydrogenase, propanol-preferring: SS37A_34210.

[Modules complete in this genome]
  beta-Oxidation, acyl-CoA synthesis (M00086)
